Organism: Methanolacinia petrolearia DSM 11571. Proteins placed by automatic annotation (unreviewed entries).

Sub-pathway: 5,10-methenyl-5,6,7,8-tetrahydromethanopterin from CO(2)
Step 1 of 3: formylmethanofuran dehydrogenase (EC 1.2.7.12). Genes: Mpet_2421 (E1RDY0), Mpet_2466 (E1REG7), Mpet_1633 (E1RH84)
  N-formylmethanofuran + 2 oxidized [2Fe-2S]-[ferredoxin] + H2O = methanofuran + 2 reduced [2Fe-2S]-[ferredoxin] + CO2 + H(+) [RHEA:19841]
Step 2 of 3: formylmethanofuran--tetrahydromethanopterin N-formyltransferase (EC 2.3.1.101). Genes: ftr (Mpet_2482, E1REI3), ftr (Mpet_1069, E1RKI3)
  N-formylmethanofuran + 5,6,7,8-tetrahydromethanopterin + H(+) = N(5)-formyl-5,6,7,8-tetrahydromethanopterin + methanofuran [RHEA:18061]
Step 3 of 3: methenyltetrahydromethanopterin cyclohydrolase (EC 3.5.4.27). Genes: mch (Mpet_0065, E1RDG2)
  5,10-methenyl-5,6,7,8-tetrahydromethanopterin + H2O = N(5)-formyl-5,6,7,8-tetrahydromethanopterin + H(+) [RHEA:19053]

Sub-pathway: 5,10-methylene-5,6,7,8-tetrahydromethanopterin from 5,10-methenyl-5,6,7,8-tetrahydromethanopterin (coenzyme F420 route)
Step 1 of 1: methylenetetrahydromethanopterin dehydrogenase (EC 1.5.98.1). Genes: mtd (Mpet_2185, E1RKC0)
  5,10-methylenetetrahydromethanopterin + oxidized coenzyme F420-(gamma-L-Glu)(n) + 2 H(+) = 5,10-methenyl-5,6,7,8-tetrahydromethanopterin + reduced coenzyme F420-(gamma-L-Glu)(n) [RHEA:16721]

Sub-pathway: 5,10-methylene-5,6,7,8-tetrahydromethanopterin from 5,10-methenyl-5,6,7,8-tetrahydromethanopterin (hydrogen route)
Step 1 of 1: 5,10-methenyltetrahydromethanopterin hydrogenase (EC 1.12.98.2). Genes: hmd (Mpet_2002, E1RJE6)
  5,10-methenyl-5,6,7,8-tetrahydromethanopterin + H2 = 5,10-methylenetetrahydromethanopterin + H(+) [RHEA:20017]

Sub-pathway: methyl-coenzyme M from 5,10-methylene-5,6,7,8-tetrahydromethanopterin
Step 1 of 2: 5,10-methylenetetrahydromethanopterin reductase (EC 1.5.98.2). Genes: mer (Mpet_2180, E1RKB5)
  5-methyl-5,6,7,8-tetrahydromethanopterin + oxidized coenzyme F420-(gamma-L-Glu)(n) + H(+) = 5,10-methylenetetrahydromethanopterin + reduced coenzyme F420-(gamma-L-Glu)(n) [RHEA:21144]
Step 2 of 2: tetrahydromethanopterin S-methyltransferase (EC 7.2.1.4). Genes: mtrG (Mpet_2408, E1RDW7), mtrA (Mpet_2410, E1RDW9), mtrB (Mpet_2411, E1RDX0), mtrC (Mpet_2412, E1RDX1), mtrD (Mpet_2413, E1RDX2), mtrE (Mpet_2414, E1RDX3)
  5-methyl-5,6,7,8-tetrahydromethanopterin + coenzyme M + 2 Na(+)(in) = 5,6,7,8-tetrahydromethanopterin + methyl-coenzyme M + 2 Na(+)(out) [RHEA:53492]

Pathway: methanogenesis from CO(2) (one-carbon metabolism) in Methanolacinia petrolearia DSM 11571.
